Organism: Bos taurus

Inferred computationally, by protein orthology, from the curated human pathway; names of forms and residue numbers follow that pathway's proteins.

Steps (the source gives no order):

Step 1: RUNX3 binds TP53
RUNX3 + TP53 Tetramer => RUNX3:TP53 tetramer
Compartment: nucleoplasm
Where:
  TP53 Tetramer = complex of 4 TP53
  RUNX3:TP53 tetramer = complex of RUNX3, TP53 Tetramer
References, PMID: 20353948
Follows, from another pathway: TP53 forms homotetramers; RUNX3 translocates to the nucleus

Step 2: RUNX3 binds SMAD3 and SMAD4
RUNX3 + p-2S-SMAD3:p-2S-SMAD3:SMAD4 => RUNX3:p-2S-SMAD3:p-2S-SMAD3:SMAD4
Compartment: nucleoplasm
Where:
  p-2S-SMAD3:p-2S-SMAD3:SMAD4 = complex of 2 phospho-SMAD3 {O-phospho-L-serine at 423, O-phospho-L-serine at 425}, SMAD4
  RUNX3:p-2S-SMAD3:p-2S-SMAD3:SMAD4 = complex of RUNX3, p-2S-SMAD3:p-2S-SMAD3:SMAD4
References, PMID: 10531362, 16135801
Follows, from another pathway: The SMAD2/3:SMAD4 complex transfers to the nucleus; RUNX3 translocates to the nucleus

Step 3: RUNX3 binds ZFHX3
ZFHX3 + RUNX3 => RUNX3:ZFHX3
Compartment: nucleoplasm
Positive regulators: Dimeric TGFB1 [extracellular region]
Where:
  RUNX3:ZFHX3 = complex of ZFHX3, RUNX3
  Dimeric TGFB1 = complex of 2 TGFB1
References, PMID: 20599712
Follows, from another pathway: RUNX3 translocates to the nucleus

Members (6): RUNX3, SMAD3, SMAD4, TGFB1, TP53, ZFHX3

Name of the pathway: RUNX3 regulates CDKN1A transcription
Reactome R-BTA-8941855

Parent pathway: Transcriptional regulation by RUNX3

References, PMID: 20599712, 20353948, 16135801